Phosphatidylcholine biosynthesis in Ascaris lumbricoides

Class: Phospholipid metabolism. Proteins placed by automatic annotation (unreviewed entries).

Other members. Genes: A0A0M3I304
